Thiamine metabolism - Cytobacillus gottheilii
KEGG pathway cgot00730
Organism: Cytobacillus gottheilii (Prokaryotes > Bacteria > Bacilli > Cytobacillus)
Projected from a reference pathway through KEGG orthologs, so not all of it need apply to this organism.
Only part of this genome's gene assignments is listed here.
Class: Metabolism > Metabolism of cofactors and vitamins

[Thiamine salvage pathway, HMP/HET => TMP (module M00899, complete in this genome)]
1. 5-(2-Hydroxyethyl)-4-methylthiazole => 4-Methyl-5-(2-phosphooxyethyl)thiazole. ATP + 5-(2-Hydroxyethyl)-4-methylthiazole <=> ADP + 4-Methyl-5-(2-phosphooxyethyl)thiazole (R04448, EC 2.7.1.50). Catalysed by hydroxyethylthiazole kinase: thiM (J1899_12115).
2. New starting compound: 4-Amino-5-hydroxymethyl-2-methylpyrimidine => 4-Amino-2-methyl-5-(phosphooxymethyl)pyrimidine. ATP + 4-Amino-5-hydroxymethyl-2-methylpyrimidine <=> ADP + 4-Amino-2-methyl-5-(phosphooxymethyl)pyrimidine (R03471, EC 2.7.1.49). Catalysed by hydroxymethylpyrimidine/phosphomethylpyrimidine kinase: thiD (J1899_12120).
3. 4-Amino-2-methyl-5-(phosphooxymethyl)pyrimidine => 4-Amino-5-hydroxymethyl-2-methylpyrimidine diphosphate. ATP + 4-Amino-2-methyl-5-(phosphooxymethyl)pyrimidine <=> ADP + 4-Amino-5-hydroxymethyl-2-methylpyrimidine diphosphate (R04509, EC 2.7.4.7). Catalysed by hydroxymethylpyrimidine/phosphomethylpyrimidine kinase: thiD.
4. 4-Amino-5-hydroxymethyl-2-methylpyrimidine diphosphate + 4-Methyl-5-(2-phosphooxyethyl)thiazole => Thiamin monophosphate. 4-Amino-5-hydroxymethyl-2-methylpyrimidine diphosphate + 4-Methyl-5-(2-phosphooxyethyl)thiazole <=> Diphosphate + Thiamin monophosphate (R03223, EC 2.5.1.3). Catalysed by thiamine-phosphate pyrophosphorylase: thiE (J1899_12110).

[Thiamine biosynthesis, prokaryotes, AIR (+ DXP/glycine) => TMP/TPP (module M00895, partly present)]
1. Sulfur-carrier protein => Adenylyl-[sulfur-carrier protein]. Sulfur-carrier protein + ATP <=> Adenylyl-[sulfur-carrier protein] + Diphosphate (R07459, EC 2.7.7.73). Catalysed by sulfur carrier protein ThiS adenylyltransferase: J1899_01415, J1899_02375, J1899_21250.
2. Adenylyl-[sulfur-carrier protein] => Thiocarboxy-[sulfur-carrier protein]. [Enzyme]-S-sulfanylcysteine + Adenylyl-[sulfur-carrier protein] + Reduced acceptor <=> AMP + Thiocarboxy-[sulfur-carrier protein] + [Enzyme]-cysteine + Acceptor (R07461, EC 2.8.1.4). Catalysed by tRNA uracil 4-sulfurtransferase: thiI (J1899_16980).
3. New starting compound: Glycine => Iminoglycine. Glycine + Oxygen <=> Iminoglycine + Hydrogen peroxide (R07463, EC 1.4.3.19). Catalysed by glycine oxidase: thiO (J1899_01400).
4. 1-Deoxy-D-xylulose 5-phosphate + Iminoglycine + Thiocarboxy-[sulfur-carrier protein] => 2-[(2R,5Z)-2-Carboxy-4-methylthiazol-5(2H)-ylidene]ethyl phosphate. 1-Deoxy-D-xylulose 5-phosphate + Iminoglycine + Thiocarboxy-[sulfur-carrier protein] <=> 2-[(2R,5Z)-2-Carboxy-4-methylthiazol-5(2H)-ylidene]ethyl phosphate + Sulfur-carrier protein + 2 H2O (R10247, EC 2.8.1.10). Catalysed by thiazole synthase: J1899_01410.
5. 2-[(2R,5Z)-2-Carboxy-4-methylthiazol-5(2H)-ylidene]ethyl phosphate <=> 2-(2-Carboxy-4-methylthiazol-5-yl)ethyl phosphate (R09977, EC 5.3.99.10). Catalysed by thiazole tautomerase (transcriptional regulator TenI): J1899_01395.
6. New starting compound: Aminoimidazole ribotide => 4-Amino-2-methyl-5-(phosphooxymethyl)pyrimidine. Aminoimidazole ribotide + S-Adenosyl-L-methionine <=> 4-Amino-2-methyl-5-(phosphooxymethyl)pyrimidine + 5'-Deoxyadenosine + L-Methionine + Formate + CO (R03472, EC 4.1.99.17). Catalysed by phosphomethylpyrimidine synthase: thiC (J1899_19295).
7. 4-Amino-2-methyl-5-(phosphooxymethyl)pyrimidine => 4-Amino-5-hydroxymethyl-2-methylpyrimidine diphosphate. Reaction R04509 (thiD), as in step 3 of module M00899.
8. 4-Amino-5-hydroxymethyl-2-methylpyrimidine diphosphate + 2-(2-Carboxy-4-methylthiazol-5-yl)ethyl phosphate => Thiamin monophosphate. 4-Amino-5-hydroxymethyl-2-methylpyrimidine diphosphate + 2-(2-Carboxy-4-methylthiazol-5-yl)ethyl phosphate <=> Thiamin monophosphate + Diphosphate + CO2 (R10712, EC 2.5.1.3). Catalysed by thiamine-phosphate pyrophosphorylase: thiE.
9. Thiamin monophosphate => Thiamin diphosphate. Reaction R00617.

[Further reactions]
Thiamin monophosphate => Thiamine. Thiamin monophosphate + H2O <=> Thiamine + Orthophosphate (R02135, EC 3.1.3.1, 3.1.3.100). Catalysed by alkaline phosphatase: J1899_20140; ribosome biogenesis GTPase / thiamine phosphate phosphatase: rsgA (J1899_09410), rsgA (J1899_13535).
Thiamine => Thiamin diphosphate. ATP + Thiamine <=> AMP + Thiamin diphosphate (R00619, EC 2.7.6.2). Catalysed by thiamine pyrophosphokinase: J1899_09420.
Thiamin diphosphate => Thiamin monophosphate. Thiamin diphosphate + H2O <=> Thiamin monophosphate + Orthophosphate (R00615, EC 3.6.1.-). Catalysed by ribosome biogenesis GTPase / thiamine phosphate phosphatase: rsgA.
Thiamin diphosphate => Thiamin triphosphate. Thiamin diphosphate + ADP <=> Thiamin triphosphate + AMP (R11319, EC 2.7.4.3). Catalysed by adenylate kinase: J1899_00825.
D-Glyceraldehyde 3-phosphate + Pyruvate => 1-Deoxy-D-xylulose 5-phosphate. Pyruvate + D-Glyceraldehyde 3-phosphate <=> 1-Deoxy-D-xylulose 5-phosphate + CO2 (R05636, EC 2.2.1.7). Catalysed by 1-deoxy-D-xylulose-5-phosphate synthase: J1899_14840.
[Enzyme]-cysteine + L-Cysteine => [Enzyme]-S-sulfanylcysteine. [Enzyme]-cysteine + L-Cysteine <=> [Enzyme]-S-sulfanylcysteine + L-Alanine (R07460, EC 2.8.1.7). Catalysed by cysteine desulfurase: J1899_15860, J1899_16985.

[Modules complete in this genome]
Thiamine salvage pathway, HMP/HET => TMP (M00899)
